Organism: Photorhabdus aegyptia. Proteins placed by automatic annotation (unreviewed entries).

Member: glycerol-3-phosphate dehydrogenase [NAD(P)(+)] (EC 1.1.1.94); glycerol-3-phosphate dehydrogenase (NAD(+)) (EC 1.1.1.8). Genes: gpsA (BA1DRAFT_02130, A0A022PIK1)
  sn-glycerol 3-phosphate + NAD(+) = dihydroxyacetone phosphate + NADH + H(+) [RHEA:11092]
  sn-glycerol 3-phosphate + NADP(+) = dihydroxyacetone phosphate + NADPH + H(+) [RHEA:11096]

Pathway: glycerophospholipid metabolism (membrane lipid metabolism) in Photorhabdus aegyptia.
